# Solute transport > carrier-mediated transport > TOC superfamily > transport protein (NiCoT)

Organism: Medicago truncatula
Source: MapMan bin assignment (PLAZA 5.0)

Genes assigned to this bin (1):
- Medtr4g073010

Identifier: 24.2.6.3
Parent bin: Solute transport > carrier-mediated transport > TOC superfamily
